Branched-chain amino acid metabolism in Arabidopsis thaliana

Organism: Arabidopsis thaliana. PlantSEED functional roles with their genes and reactions.

Methionine gamma-lyase (EC 4.4.1.11) [cytosol]
  genes: OMR1 (AT3G10050)
  H2O + L-Methionine <=> NH3 + 2-Oxobutyrate + MTTL
  localisation of AT1G64660: SUBAcon: cytosol; PPDB: targetP: cytosol; Predotar: elsewhere; WolfPsort: cyto: 7, mito: 4, pero: 2; Does have signal peptide. (PMID:19571310)
  localisation of AT1G64660: SUBAcon: cytosol; PPDB: targetP: cytosol; Predotar: elsewhere; WolfPsort: cyto: 7, mito: 4, pero: 2; Does have signal peptide. (PMID:19571310)
Acetolactate synthase large subunit (EC 2.2.1.6) [plastid]
  genes: CSR1 (AT3G48560)
  2 Pyruvate + H+ => CO2 + (S)-2-Acetolactate
  Pyruvate + H+ + 2-Oxobutyrate => CO2 + 2-Aceto-2-hydroxybutanoate
  references: PMID 11389597, PMID 11852076, PMID 1557022, PMID 16418231, PMID 1896019, PMID 2336405, PMID 9355748, PMID 11389597, PMID 11852076, PMID 1557022, PMID 16407096, PMID 16418231, PMID 17049866, PMID 18234503, PMID 18515641, PMID 1896019, PMID 19187232, PMID 19342247, PMID 20598554, PMID 21838297, PMID 22905906, PMID 2336405, PMID 24178380, PMID 3060849, PMID 7767237, PMID 8668133, PMID 9187358, PMID 9355748, PMID 9677339
  localisation of AT3G48560: SUBA: MS plastid multiple results; PPDB: curated and targetP chloroplast; Predotar: plastid and WolfPsort: chlo: 8, mito: 6; No signal peptide (PMID:16007690)
  localisation of AT3G48560: SUBA: MS plastid multiple results; PPDB: curated and targetP chloroplast; Predotar: plastid and WolfPsort: chlo: 8, mito: 6; No signal peptide (PMID:16007690)
  localisation of AT3G48560: SUBA: MS multiple data plastid; PPDB: curated, in house experiments, targetP plastid;  (PMID:11389597Acetohydroxyacid synthase, previously EC 4.1.3.18)
Acetolactate synthase small subunit (EC 2.2.1.6) [plastid]
  genes: AT2G31810, VAT1 (AT5G16290)
  2 Pyruvate + H+ => CO2 + (S)-2-Acetolactate
  Pyruvate + H+ + 2-Oxobutyrate => CO2 + 2-Aceto-2-hydroxybutanoate
  references: PMID 10487214, PMID 10487214, PMID 10487214, PMID 10487214
  localisation of AT2G31810: SUBA: MS plastid multiple results; PPDB: curated and targetP chloroplast; Predotar: plastid and WolfPsort: chlo: 12, chlo_mito: 8; No signal peptide (PMID:10487214)
  localisation of AT5G16290: PPDB: curated and targetP chloroplast; Predotar: plastid and elsewhere; WolfPsort: chloroplast; No signal peptide
  localisation of AT2G31810: SUBA: MS plastid multiple results; PPDB: curated and targetP chloroplast; Predotar: plastid and WolfPsort: chlo: 12, chlo_mito: 8; No signal peptide (PMID:10487214)
  localisation of AT5G16290: PPDB: curated and targetP chloroplast; Predotar: plastid and elsewhere; WolfPsort: chloroplast; No signal peptide
Ketol-acid reductoisomerase (EC 1.1.1.86) [plastid]
  genes: AT3G58610
  NADPH + H+ + 2-Aceto-2-hydroxybutanoate <=> NADP + 2,3-Dihydroxy-3-methylvalerate
  NADP + DIOH-ISOVALERATE <=> NADPH + H+ + (S)-2-Acetolactate
  localisation of AT3G58610: SUBA: Multiple MS data plastid; PPDB: in house experiments and targetP plastid. (PMID:11352718 )
Dihydroxy-acid dehydratase (EC 4.2.1.9) [plastid]
  genes: AT3G23940
  DIOH-ISOVALERATE => H2O + 3-Methyl-2-oxobutanoate
  2,3-Dihydroxy-3-methylvalerate => H2O + 3MOP
  localisation of AT3G23940: SUBA: Multiple MS data plastid; PPDB: in house experiments and targetP plastid. (PMID:22303262 )
Branched-chain alpha-keto acid dehydrogenase, E1 component, alpha subunit (EC 1.2.4.4) [mitochondria, plastid]
  genes: AT1G21400, AT5G09300
  NAD + CoA + 4MOP <=> NADH + CO2 + Isovaleryl-CoA
  NAD + CoA + 3MOP <=> NADH + CO2 + 2-Methylbutyryl-CoA
  NAD + CoA + 3-Methyl-2-oxobutanoate <=> NADH + CO2 + Isobutyryl-CoA
  localisation of AT1G21400: SUBA: GFP mito and plastid;  PPDB: targetP mito; Predotar: mito; WolfPsort: mito: 6, chlo: 5, cyto: 2; No signal peptide (PMID:11418132)
  localisation of AT5G09300: SUBA: MS 2 results mito; PPDB: tair curation mito; targetP predicted chloroplast; Predotar: mito, plastid and elsewhere equally; Wolfpsort:chlo: 12, mito: 2; No signal peptide (PMID:22303262; PMID:14764908 )
  localisation of AT1G21400: SUBA: GFP mito and plastid;  PPDB: targetP mito; Predotar: mito; WolfPsort: mito: 6, chlo: 5, cyto: 2; No signal peptide (PMID:11418132)
  localisation of AT5G09300: SUBA: MS 2 results mito; PPDB: tair curation mito; targetP predicted chloroplast; Predotar: mito, plastid and elsewhere equally; Wolfpsort:chlo: 12, mito: 2; No signal peptide (PMID:22303262; PMID:14764908 )
Branched-chain alpha-keto acid dehydrogenase, E1 component, beta subunit (EC 1.2.4.4) [mitochondria]
  genes: DIN4 (AT3G13450), BCDH BETA1 (AT1G55510)
  NAD + CoA + 4MOP <=> NADH + CO2 + Isovaleryl-CoA
  NAD + CoA + 3MOP <=> NADH + CO2 + 2-Methylbutyryl-CoA
  NAD + CoA + 3-Methyl-2-oxobutanoate <=> NADH + CO2 + Isobutyryl-CoA
  localisation of AT1G55510: SUBA: one MS data mito; PPDB: targetP mito; Predotar: mito 70%, elsewhere 30 ; WolfPsort: mito: 7.5, chlo_mito: 6.5, chlo: 4.5; No signal peptide. ( )
  localisation of AT3G13450: SUBAcon: mito; PPDB: targetP mito; Predotar: mito and elswhere; WolfPsort:  mito: 7.5, chlo_mito: 7, chlo: 5.5; No signal peptide.If the alpha subunit has been located to both mito and plastid by GFP, it stands to reason that the beta subunit would have the same location. (PMID:10681595 )
  localisation of AT1G55510: SUBA: one MS data mito; PPDB: targetP mito; Predotar: mito 70%, elsewhere 30 ; WolfPsort: mito: 7.5, chlo_mito: 6.5, chlo: 4.5; No signal peptide. ( )
  localisation of AT3G13450: SUBAcon: mito; PPDB: targetP mito; Predotar: mito and elswhere; WolfPsort:  mito: 7.5, chlo_mito: 7, chlo: 5.5; No signal peptide.If the alpha subunit has been located to both mito and plastid by GFP, it stands to reason that the beta subunit would have the same location. (PMID:10681595 )
Dihydrolipoamide acyltransferase component of branched-chain alpha-keto acid dehydrogenase complex (EC 2.3.1.168) [mitochondria]
  genes: BCE2 (AT3G06850)
  NAD + CoA + 4MOP <=> NADH + CO2 + Isovaleryl-CoA
  NAD + CoA + 3MOP <=> NADH + CO2 + 2-Methylbutyryl-CoA
  NAD + CoA + 3-Methyl-2-oxobutanoate <=> NADH + CO2 + Isobutyryl-CoA
  localisation of AT3G06850: SUBA: MS multiple data mito; PPDB: curation 3 data mito; targetP plastid; Predotar: mito; WolfPsort: chlo: 7, mito: 6; No signal peptide (PMID:10681595 ; PMID:10933498)
Dihydrolipoamide dehydrogenase of branched-chain alpha-keto acid dehydrogenase (EC 1.8.1.4) [mitochondria]
  genes: mtLPD2 (AT3G17240), mtLPD1 (AT1G48030)
  NAD + CoA + 4MOP <=> NADH + CO2 + Isovaleryl-CoA
  NAD + CoA + 3MOP <=> NADH + CO2 + 2-Methylbutyryl-CoA
  NAD + CoA + 3-Methyl-2-oxobutanoate <=> NADH + CO2 + Isobutyryl-CoA
  references: PMID 11598235, PMID 11598235, PMID 11598235, PMID 11598235, PMID 11598235, PMID 11598235
  localisation of AT1G48030: SUBA: MS multiple mito, 4 plastid, 2 plasma membrane; PPDB: curated and targetP mito; Predotar: mainly mito; WolfPsort: mito: 7.5, chlo_mito: 7, chlo: 5.5; No signal peptide. (PMID:11598235)
  localisation of AT3G17240: SUBA: multiple MS data mito and 2 MS paltid; PPDB: curated and targetP mito; Predotar, mainly mito; WolfPsort:cyto: 5, mito: 5, chlo: 4; No signal peptide. (PMID:11598235)
  localisation of AT1G48030: SUBA: MS multiple mito, 4 plastid, 2 plasma membrane; PPDB: curated and targetP mito; Predotar: mainly mito; WolfPsort: mito: 7.5, chlo_mito: 7, chlo: 5.5; No signal peptide. (PMID:11598235)
  localisation of AT3G17240: SUBA: multiple MS data mito and 2 MS paltid; PPDB: curated and targetP mito; Predotar, mainly mito; WolfPsort:cyto: 5, mito: 5, chlo: 4; No signal peptide. (PMID:11598235)
Threonine dehydratase biosynthetic (EC 4.3.1.19) [plastid]
  genes: OMR1 (AT3G10050)
  L-Threonine => NH3 + 2-Oxobutyrate
  localisation of AT3G10050: SUBAcon: plastid; MS data one golgi, one plastid. PPDB: proteome curated and targetP plastid. Predotar: elswhere 60%, plastid 30%. chlo: 11, mito: 3; No signal peptide. (PMID:19571310)
  localisation of AT3G10050: SUBAcon: plastid; MS data one golgi, one plastid. PPDB: proteome curated and targetP plastid. Predotar: elswhere 60%, plastid 30%. chlo: 11, mito: 3; No signal peptide. (PMID:19571310)
  localisation of AT3G10050: SUBAcon: plastid; MS data one golgi, one plastid. PPDB: proteome curated and targetP plastid. Predotar: elswhere 60%, plastid 30%. chlo: 11, mito: 3; No signal peptide. (PMID:19571310)
Branched-chain amino acid aminotransferase (EC 2.6.1.42) [mitochondria, plastid, cytosol]
  genes: BCAT-1 (AT1G10060), BCAT-2 (AT1G10070), BCAT3 (AT3G49680), BCAT7 (AT1G50090), AT1G50110
  2-Oxoglutarate + L-Valine <=> L-Glutamate + 3-Methyl-2-oxobutanoate
  2-Oxoglutarate + L-Isoleucine <=> L-Glutamate + 3MOP
  2-Oxoglutarate + L-Leucine <=> L-Glutamate + 4MOP
  characterised in other plants: Q9M401 (Branched-chain-amino-acid aminotransferase 3, chloroplastic, Arabidopsis thaliana (Mouse-ear cress))
  references: 10.1104/pp.107.111609
  localisation of AT1G50090: SUBAcon: cytosol; TargetP cytoplasm; Predotar and WolfPsort cytoplasm; No signal peptide (PMID:22303262)
  localisation of AT1G50110: SUBA: GFP cytosol; targetP cytoplasm (PMID:25851613 )
  localisation of AT1G10070:  (PMID:12068099)
  localisation of AT1G10060: SUBA: GFP mitochondrion; PPDB: targetP mitochondrion; Predotar: 60 % mito; rest elsewhere; WolfPsort chlo: 12, mito: 2; No signal peptide. (PMID:15821880)
2-isopropylmalate synthase (EC 2.3.3.13) [plastid]
  genes: IMS2 (AT5G23020), MAML-4 (AT1G18500), IMS1 (AT1G74040)
  CoA + H+ + 2-Isopropylmalate <=> H2O + Acetyl-CoA + 3-Methyl-2-oxobutanoate
  localisation of AT1G18500: SUBA: MS multiple data plastid; PPDB: curated location, in house experiments  and targetP plastid. Predotar and WolfPsort plastid; Does  have signal peptide (PMID:17189332; PMID:22303262; true isopropylmalate synthase participating in leu synthesis)
  localisation of AT1G74040: SUBA: MS mayority data plastid; PPDB: curated location and targetP plastid. Predotar and WolfPsort plastid; Does  have signal peptide (PMID:17189332; PMID:22303262; true isopropylmalate synthase participating in leu synthesis)
  localisation of AT5G23010: SUBA: MS mayority data plastid; PPDB: Contradictory: curated not plastid and targetP plastid; Predotar and WolfPsort plastid; Does  have signal peptide (PMID:22303262; methylthioalkylmalate
synthase 1: PMID:14740211)
  localisation of AT5G23020: SUBAcon: plastid; PPDB: curated location and targetP plastid. Predotar and WolfPsort plastid; Does  have signal peptide (PMID:22303262; methylthioalkylmalate
synthase 3; PMID:17369439)
3-isopropylmalate dehydratase large subunit (EC 4.2.1.33) [plastid]
  genes: IIL1 (AT4G13430)
  3-Isopropylmalate <=> H2O + 2-Isopropylmaleate
  2-Isopropylmalate <=> H2O + 2-Isopropylmaleate
  characterised in other plants: Q94AR8 (3-isopropylmalate dehydratase large subunit, chloroplastic, Arabidopsis thaliana (Mouse-ear cress))
  references: 10.1007/s11103-009-9519-5
  localisation of AT4G13430: SUBA: MS multiple data plastid; PPDB: curated location, experimental evidence and targetP plastid. Predotar and WolfPsort plastid; Does not have signal peptide
3-isopropylmalate dehydratase small subunit (EC 4.2.1.33) [plastid]
  genes: IPMI2 (AT2G43100), IPMI1 (AT3G58990), AT2G43090
  3-Isopropylmalate <=> H2O + 2-Isopropylmaleate
  2-Isopropylmalate <=> H2O + 2-Isopropylmaleate
  characterised in other plants: Q9ZW84 (3-isopropylmalate dehydratase small subunit 2, Arabidopsis thaliana (Mouse-ear cress)), Q9LYT7 (3-isopropylmalate dehydratase small subunit 3, Arabidopsis thaliana (Mouse-ear cress)), Q9ZW85 (3-isopropylmalate dehydratase small subunit 1, Arabidopsis thaliana (Mouse-ear cress))
  references: 10.1093/pcp/pcq113
  localisation of AT2G43090: SUBA: MS multiple data plastid; PPDB: curated location, experimental evidence and targetP plastid. Predotar and WolfPsort plastid; Does have signal peptide (PMID:24608865)
  localisation of AT2G43100   : SUBA: MS one data plastid; PPDB: curated location, experimental evidence and targetP plastid. Predotar and WolfPsort plastid; Does have signal peptide (PMID:19597944)
  localisation of AT3G58990   : SUBA: MS one data plastid; PPDB: curated location,  and targetP plastid. Predotar and WolfPsort plastid; Does have signal peptide (PMID:20663849)
3-isopropylmalate dehydrogenase (EC 1.1.1.85) [plastid]
  genes: IMD2 (AT1G80560), IMD1 (AT5G14200), IMD3 (AT1G31180)
  NAD + 3-Isopropylmalate <=> NADH + H+ + 2-isopropyl-3-oxosuccinate
  characterised in other plants: Q9FMT1 (3-isopropylmalate dehydrogenase 1, chloroplastic, Arabidopsis thaliana (Mouse-ear cress)), P93832 (3-isopropylmalate dehydrogenase 2, chloroplastic, Arabidopsis thaliana (Mouse-ear cress)), Q9SA14 (3-isopropylmalate dehydrogenase 3, chloroplastic, Arabidopsis thaliana (Mouse-ear cress))
  references: 10.1199/tab.0137, 10.1074/jbc.M111.262519, 10.1111/j.1469-8137.2010.03460.x
  localisation of AT1G31180: SUBA: MS multiple data plastid; PPDB: curated location, experimental evidence plastid. Predotar elsewhere and plastid and WolfPsort cyto: 8, chlo: 5 ; Does not have signal peptide (PMID:20840499)
  localisation of AT1G80560: SUBA: MS multiple data plastid; PPDB: curated location, experimental evidence and targetP plastid. Predotar and WolfPsort plastid; Does not have signal peptide (PMID:20840499 )
  localisation of AT5G14200: SUBA: MS multiple data plastid; PPDB: curated location, experimental evidence plastid  and targetP cytosol. Predotar elsewhere and plastid and WolfPsort :  chlo: 10, cyto: 3; Does not have signal peptide (PMID:20840499 )
Spontaneous Reaction [plastid]
  genes: none assigned
  H+ + 2-isopropyl-3-oxosuccinate => CO2 + 4MOP

Class: Amino acids

MetaCyc pathways covered: L-isoleucine biosynthesis I (from threonine); L-leucine biosynthesis; L-valine biosynthesis